One subsystem of EMBL GEMs Gracilimonas tropica DSM 19535, a genome-scale metabolic model of Gracilimonas tropica DSM 19535: 3 reactions and 5 genes.
The model file names no subsystems; reactions are grouped by the subsystem or pathway that their identifiers have in BiGG, VMH, KEGG or MetaCyc, so a group may be only a fragment of its pathway.

1. Fumarate reductase / succinate dehydrogenase (irreversible) (periplasmic, membrane potential dissipating)
   Menaquinone 8 [cytosol] + Succinate [cytosol] + 2 H+ [periplasm] => Fumarate [cytosol] + 2 H+ [cytosol] + Menaquinol 8 [cytosol]
   Genes: WP_020403351.1 and WP_020403352.1 and WP_040516841.1

2. Glycerol-3-phosphate dehydrogenase (FAD), EC 1.1.99.5
   Flavin adenine dinucleotide oxidized + Glycerol 3-phosphate => Dihydroxyacetone phosphate + Flavin adenine dinucleotide reduced  (cytosol)
   Genes: WP_020403512.1

3. Pyruvate,phosphate dikinase., EC 2.7.9.1
   ATP + Phosphate + Pyruvate => AMP + H+ + Phosphoenolpyruvate + Diphosphate  (cytosol)
   Genes: WP_020401694.1

Genes: WP_020403351.1, WP_020403352.1, WP_040516841.1, WP_020403512.1, WP_020401694.1

Subsystem: Central Metabolism